Pathway: Histidine metabolism - Polynucleobacter ibericus
KEGG pathway piu00340
Organism: Polynucleobacter ibericus (Prokaryotes > Bacteria > Betaproteobacteria > Polynucleobacter)
The steps and any description are KEGG's general ones. This genome's genes are matched to them by orthology.
Class: Metabolism > Amino acid metabolism

Histidine biosynthesis, PRPP => histidine (module M00026, complete in this genome):
Step 1: 5-Phospho-alpha-D-ribose 1-diphosphate <=> 1-(5-Phospho-D-ribosyl)-ATP. 1-(5-Phospho-D-ribosyl)-ATP + Diphosphate <=> ATP + 5-Phospho-alpha-D-ribose 1-diphosphate (R01071, EC 2.4.2.17). Catalysed by ATP phosphoribosyltransferase: AOC20_00570; ATP phosphoribosyltransferase regulatory subunit: AOC20_03395.
Step 2: 1-(5-Phospho-D-ribosyl)-ATP => Phosphoribosyl-AMP. 1-(5-Phospho-D-ribosyl)-ATP + H2O <=> Phosphoribosyl-AMP + Diphosphate (R04035, EC 3.6.1.31). Catalysed by phosphoribosyl-ATP pyrophosphohydrolase: AOC20_00620.
Step 3: Phosphoribosyl-AMP => 5-(5-Phospho-D-ribosylaminoformimino)-1-(5-phosphoribosyl)-imidazole-4-carboxamide. Phosphoribosyl-AMP + H2O <=> 5-(5-Phospho-D-ribosylaminoformimino)-1-(5-phosphoribosyl)-imidazole-4-carboxamide (R04037, EC 3.5.4.19). Catalysed by phosphoribosyl-AMP cyclohydrolase: hisI (AOC20_00615).
Step 4: 5-(5-Phospho-D-ribosylaminoformimino)-1-(5-phosphoribosyl)-imidazole-4-carboxamide <=> N-(5'-Phospho-D-1'-ribulosylformimino)-5-amino-1-(5''-phospho-D-ribosyl)-4-imidazolecarboxamide (R04640, EC 5.3.1.16). Catalysed by phosphoribosylformimino-5-aminoimidazole carboxamide ribotide isomerase: hisA (AOC20_00595).
Step 5: N-(5'-Phospho-D-1'-ribulosylformimino)-5-amino-1-(5''-phospho-D-ribosyl)-4-imidazolecarboxamide => D-erythro-1-(Imidazol-4-yl)glycerol 3-phosphate. N-(5'-Phospho-D-1'-ribulosylformimino)-5-amino-1-(5''-phospho-D-ribosyl)-4-imidazolecarboxamide + L-Glutamine <=> D-erythro-1-(Imidazol-4-yl)glycerol 3-phosphate + 1-(5'-Phosphoribosyl)-5-amino-4-imidazolecarboxamide + L-Glutamate (R04558, EC 4.3.2.10). Catalysed by imidazole glycerol-phosphate synthase subunit HisF: hisF (AOC20_00600), hisF (AOC20_01700); imidazole glycerol-phosphate synthase subunit HisH: hisH (AOC20_00590), hisH (AOC20_01705).
Step 6: D-erythro-1-(Imidazol-4-yl)glycerol 3-phosphate => 3-(Imidazol-4-yl)-2-oxopropyl phosphate. D-erythro-1-(Imidazol-4-yl)glycerol 3-phosphate <=> 3-(Imidazol-4-yl)-2-oxopropyl phosphate + H2O (R03457, EC 4.2.1.19). Catalysed by imidazoleglycerol-phosphate dehydratase: hisB (AOC20_00585).
Step 7: 3-(Imidazol-4-yl)-2-oxopropyl phosphate <=> L-Histidinol phosphate. L-Histidinol phosphate + 2-Oxoglutarate <=> 3-(Imidazol-4-yl)-2-oxopropyl phosphate + L-Glutamate (R03243, EC 2.6.1.9). Catalysed by histidinol-phosphate aminotransferase: AOC20_00580, AOC20_07300.
Step 8: L-Histidinol phosphate => L-Histidinol. L-Histidinol phosphate + H2O <=> L-Histidinol + Orthophosphate (R03013, EC 3.1.3.15). Catalysed by histidinol-phosphatase: AOC20_08160.
Step 9: L-Histidinol => L-Histidinal. L-Histidinol + NAD+ <=> L-Histidinal + NADH + H+ (R03012, EC 1.1.1.23). Catalysed by histidinol dehydrogenase: hisD (AOC20_00575).
Step 10: L-Histidinal => L-Histidine. L-Histidinal + H2O + NAD+ <=> L-Histidine + NADH + H+ (R01163, EC 1.1.1.23). Catalysed by histidinol dehydrogenase: hisD.

Further reactions:
- L-Glutamate + L-Cysteine => gamma-L-Glutamyl-L-cysteine. ATP + L-Glutamate + L-Cysteine <=> ADP + Orthophosphate + gamma-L-Glutamyl-L-cysteine (R00894, EC 6.3.2.2). Catalysed by glutamate---cysteine ligase: gshA (AOC20_09070).
- L-Histidine => Hercynine. L-Histidine + 3 S-Adenosyl-L-methionine + H+ <=> Hercynine + 3 S-Adenosyl-L-homocysteine (R01169, EC 2.1.1.44). Catalysed by L-histidine Nalpha-methyltransferase: egtD (AOC20_06990).

Modules complete in this genome:
- Histidine biosynthesis, PRPP => histidine (M00026)
